Organism: Streptomyces murinus. Proteins placed by automatic annotation (unreviewed entries).

Sub-pathway: GMP from XMP (L-Gln route)
Step 1 of 1: GMP synthase (glutamine-hydrolyzing) (EC 6.3.5.2). Genes: guaA (HDA42_004644, A0A7W3NRI1)
  XMP + L-glutamine + ATP + H2O = GMP + L-glutamate + AMP + diphosphate + 2 H(+) [RHEA:11680]

Pathway: GMP biosynthesis (purine metabolism) in Streptomyces murinus.
